Organism: Piptocephalis cylindrospora. Proteins placed by automatic annotation (unreviewed entries).

Sub-pathway: L-homocysteine from S-adenosyl-L-homocysteine
Step 1 of 1: adenosylhomocysteinase (EC 3.13.2.1). Genes: BJ684DRAFT_18365 (A0A4P9Y924)
  S-adenosyl-L-homocysteine + H2O = L-homocysteine + adenosine [RHEA:21708]

Pathway: L-homocysteine biosynthesis (amino-acid biosynthesis) in Piptocephalis cylindrospora.
